Regulon: KN538944.1_FG027 targets
Species: Oryza longistaminata
Database: PlantRegMap
Method: promoter scan with the factor's binding motif, no further support

Genes with the motif in their promoter (165):
KN538703.1_FG011, KN539636.1_FG006, KN543205.1_FG001, KN539121.1_FG006, KN539361.1_FG001, AMDW01038647.1_FG001, KN538876.1_FG003, KN538727.1_FG073, KN539221.1_FG010, AMDW01070514.1_FG001, KN541560.1_FG004, KN539193.1_FG001, KN540512.1_FG002, KN538778.1_FG038, KN539627.1_FG005, KN538698.1_FG078, AMDW01011292.1_FG001, KN539013.1_FG009, KN543683.1_FG001, AMDW01131594.1_FG001, KN540568.1_FG005, KN539229.1_FG001, KN538739.1_FG006, KN540386.1_FG005, KN542673.1_FG001,
KN539403.1_FG011, AMDW01020129.1_FG001, KN539109.1_FG012, KN539728.1_FG010, KN540985.1_FG003, KN538713.1_FG058, KN538831.1_FG008, KN542190.1_FG004, KN539228.1_FG005, KN538765.1_FG007, KN540399.1_FG002, AMDW01038355.1_FG001, KN539148.1_FG002, KN540821.1_FG003, KN539270.1_FG002, AMDW01040642.1_FG001, KN540429.1_FG003, KN540488.1_FG007, KN538839.1_FG005, KN539350.1_FG005, KN539427.1_FG010, KN539578.1_FG010, KN539535.1_FG007, KN539387.1_FG003, KN545232.1_FG001,
KN539161.1_FG009, KN540329.1_FG001, KN539318.1_FG004, KN540431.1_FG003, KN541189.1_FG005, KN540646.1_FG003, KN539094.1_FG002, AMDW01030963.1_FG001, KN538708.1_FG050, KN544388.1_FG001, KN543725.1_FG001, KN539013.1_FG006, KN539210.1_FG006, KN539402.1_FG004, KN540114.1_FG001, KN539148.1_FG011, KN539779.1_FG008, KN539666.1_FG002, AMDW01039391.1_FG001, AMDW01036714.1_FG001, KN538694.1_FG005, KN538732.1_FG035, KN539411.1_FG004, AMDW01033230.1_FG001, KN539653.1_FG006,
KN539507.1_FG008, KN538759.1_FG002, KN538866.1_FG038, KN539677.1_FG008, KN538695.1_FG106, KN539158.1_FG003, KN539325.1_FG002, KN539442.1_FG007, KN539899.1_FG007, KN539541.1_FG002, AMDW01026019.1_FG001, KN543326.1_FG002, KN540283.1_FG003, KN539696.1_FG007, KN541839.1_FG003, KN539808.1_FG010, KN539181.1_FG007, KN540076.1_FG004, KN543550.1_FG001, KN539828.1_FG012, KN541368.1_FG002, KN538721.1_FG052, KN540123.1_FG003, KN539862.1_FG003, KN540088.1_FG002,
KN539603.1_FG001, KN540280.1_FG001, AMDW01038562.1_FG001, KN538763.1_FG043, KN539162.1_FG010, KN540230.1_FG006, KN541451.1_FG001, KN541609.1_FG002, AMDW01017743.1_FG001, KN541149.1_FG003, KN539754.1_FG007, KN538904.1_FG014, KN539300.1_FG002, KN540597.1_FG006, KN539764.1_FG003, KN539116.1_FG002, KN542683.1_FG001, KN542521.1_FG001, KN543367.1_FG002, KN538964.1_FG005, KN538715.1_FG022, KN539608.1_FG012, KN545057.1_FG001, KN539031.1_FG006, KN539341.1_FG014,
AMDW01085339.1_FG001, AMDW01013818.1_FG001, KN538863.1_FG027, KN540235.1_FG008, KN539121.1_FG010, KN538975.1_FG002, KN539243.1_FG003, KN539857.1_FG006, KN539449.1_FG006, KN542144.1_FG001, KN538991.1_FG008, KN538824.1_FG015, KN542707.1_FG001, KN544956.1_FG001, KN542033.1_FG001, KN538737.1_FG046, KN538816.1_FG040, KN542401.1_FG002, KN538970.1_FG004, KN541184.1_FG001, KN539031.1_FG002, KN539647.1_FG004, KN539790.1_FG004, KN538738.1_FG001, KN539656.1_FG006,
KN539206.1_FG002, KN541270.1_FG002, KN542864.1_FG001, KN540097.1_FG004, KN541678.1_FG001, KN539090.1_FG012, KN538879.1_FG021, KN538913.1_FG001, KN541569.1_FG004, KN542084.1_FG002, KN538939.1_FG020, KN538738.1_FG031, KN540395.1_FG001, KN541469.1_FG002, KN539645.1_FG005
